Organism: Brettanomyces naardenensis. Proteins placed by automatic annotation (unreviewed entries).

Sub-pathway: nicotinate D-ribonucleotide from nicotinate
Step 1 of 1: nicotinate phosphoribosyltransferase (EC 6.3.4.21). Genes: BRENAR_LOCUS1507 (A0A448YIJ3)
  5-phospho-alpha-D-ribose 1-diphosphate + nicotinate + ATP + H2O = nicotinate beta-D-ribonucleotide + ADP + phosphate + diphosphate [RHEA:36163]

Sub-pathway: quinolinate from L-kynurenine
Step 1 of 3: kynurenine 3-monooxygenase (EC 1.14.13.9). Genes: BNA4 (BRENAR_LOCUS1595, A0A448YIW6)
  L-kynurenine + NADPH + O2 + H(+) = 3-hydroxy-L-kynurenine + NADP(+) + H2O [RHEA:20545]
Step 2 of 3: kynureninase (EC 3.7.1.3). Genes: BNA5 (BRENAR_LOCUS4014, A0A448YQS9)
  L-kynurenine + H2O = anthranilate + L-alanine + H(+) [RHEA:16813]
  3-hydroxy-L-kynurenine + H2O = 3-hydroxyanthranilate + L-alanine + H(+) [RHEA:25143]
Step 3 of 3: 3-hydroxyanthranilate 3,4-dioxygenase (EC 1.13.11.6). Genes: BNA1 (BRENAR_LOCUS1946, A0A448YJZ1)
  3-hydroxyanthranilate + O2 = (2Z,4Z)-2-amino-3-carboxymuconate 6-semialdehyde [RHEA:17953]

Sub-pathway: nicotinate D-ribonucleotide from quinolinate
Step 1 of 1: nicotinate-nucleotide diphosphorylase (carboxylating) (EC 2.4.2.19). Genes: BRENAR_LOCUS108 (A0A448YEM6)
  nicotinate beta-D-ribonucleotide + CO2 + diphosphate = quinolinate + 5-phospho-alpha-D-ribose 1-diphosphate + 2 H(+) [RHEA:12733]

Sub-pathway: deamido-NAD(+) from nicotinate D-ribonucleotide
Step 1 of 1: nicotinate-nucleotide adenylyltransferase (EC 2.7.7.18); nicotinamide-nucleotide adenylyltransferase (EC 2.7.7.1). Genes: BRENAR_LOCUS4358 (A0A448YRU3)
  nicotinate beta-D-ribonucleotide + ATP + H(+) = deamido-NAD(+) + diphosphate [RHEA:22860]
  beta-nicotinamide D-ribonucleotide + ATP + H(+) = diphosphate + NAD(+) [RHEA:21360]

Sub-pathway: NAD(+) from deamido-NAD(+) (L-Gln route)
Step 1 of 1: NAD(+) synthase (glutamine-hydrolyzing) (EC 6.3.5.1). Genes: BRENAR_LOCUS2184 (A0A448YKM9)
  deamido-NAD(+) + L-glutamine + ATP + H2O = L-glutamate + AMP + diphosphate + NAD(+) + H(+) [RHEA:24384]

Pathway: NAD(+) biosynthesis (cofactor biosynthesis) in Brettanomyces naardenensis.
